One subsystem of EMBL GEMs Chrysiogenes arsenatis DSM 11915, a genome-scale metabolic model of Chrysiogenes arsenatis DSM 11915: 33 reactions and 29 genes.
The model file names no subsystems; reactions are grouped by the subsystem or pathway that their identifiers have in BiGG, VMH, KEGG or MetaCyc, so a group may be only a fragment of its pathway.

1. Calcium / sodium antiporter (1:1)
   Calcium [cytosol] + Sodium [periplasm] <=> Sodium [cytosol] + Calcium [periplasm]
   Genes: WP_027390237.1

2. Chloride transport out via proton antiport (2:1) (periplasm)
   H+ [cytosol] + 2 Chloride [periplasm] => 2 Chloride [cytosol] + H+ [periplasm]
   Genes: WP_084417669.1

3. Iron (III) transport via ABC system (periplasm to cytoplasm), EC 3.6.3.30
   ATP [cytosol] + H2O [cytosol] + Fe3+ [periplasm] => ADP [cytosol] + Fe3+ [cytosol] + H+ [cytosol] + Phosphate [cytosol]
   Genes: WP_034763772.1 and WP_034763775.1 and WP_051321320.1

4. Molybdate transport via ABC system (periplasm), EC 3.6.3.29
   ATP [cytosol] + H2O [cytosol] + Molybdate [periplasm] => ADP [cytosol] + H+ [cytosol] + Molybdate [cytosol] + Phosphate [cytosol]
   Genes: WP_027389506.1 and WP_027389508.1 and WP_034764128.1 and WP_051321393.1

5. Nitrious oxide transport (diffusion)
   Nitrous oxide [periplasm] <=> Nitrous oxide [cytosol]
   Genes: none (spontaneous)

6. Sodium transport out via proton antiport (cytoplasm to periplasm)
   Sodium [cytosol] + H+ [periplasm] => H+ [cytosol] + Sodium [periplasm]
   Genes: WP_051321404.1 or WP_084417644.1

7. Ammonia reversible transport (periplasm)
   Ammonium [periplasm] <=> Ammonium [cytosol]
   Genes: none (spontaneous)

8. Nitrate transport in via nitrite antiport (periplasm)
   Nitrite [cytosol] + Nitrate [periplasm] => Nitrate [cytosol] + Nitrite [periplasm]
   Genes: WP_034763535.1

9. Phosphate transport via ABC system (uptake, periplasm), EC 3.6.3.27
   ATP [cytosol] + H2O [cytosol] + Phosphate [periplasm] => ADP [cytosol] + H+ [cytosol] + 2 Phosphate [cytosol]
   Genes: WP_027390339.1 and WP_027390343.1 and WP_051321571.1 and WP_084417658.1

10. Salmochelin S4 Fe III transport via ABC system periplasm
   ATP [cytosol] + H2O [cytosol] + Salmochelin-S4-Fe-III [periplasm] => ADP [cytosol] + H+ [cytosol] + Phosphate [cytosol] + Salmochelin-S4-Fe-III [cytosol]

11. Salmochelin S4 Fe III reduction Fe III unloading
   Flavin adenine dinucleotide reduced + 2 Salmochelin-S4-Fe-III => Flavin adenine dinucleotide oxidized + 2 Fe2+ + 2 H+ + 2 Salmochelin-S4  (cytosol)

12. Iron (Fe+2) transport out via proton antiport (periplasm)
   Fe2+ [cytosol] + H+ [periplasm] => H+ [cytosol] + Fe2+ [periplasm]
   Genes: WP_084417650.1

13. Iron (+2) transport in via permease (no H+)
   Fe2+ [periplasm] => Fe2+ [cytosol]
   Genes: WP_084417529.1

14. Salmochelin S4 transport secretion periplasm
   H+ [periplasm] + Salmochelin-S4 [periplasm] => H+ [cytosol] + Salmochelin-S4 [extracellular space]

15. Sulfate transport via ABC system (periplasm), EC 3.6.3.25
   ATP [cytosol] + H2O [cytosol] + Sulfate [periplasm] => ADP [cytosol] + H+ [cytosol] + Phosphate [cytosol] + Sulfate [cytosol]
   Genes: WP_027389506.1 and WP_027389508.1 and WP_034764128.1 and WP_051321393.1

16. Thiosulfate transport via ABC system (periplasm), EC 3.6.3.25
   ATP [cytosol] + H2O [cytosol] + Thiosulfate [periplasm] => ADP [cytosol] + H+ [cytosol] + Phosphate [cytosol] + Thiosulfate [cytosol]
   Genes: WP_027389506.1 and WP_027389508.1 and WP_034764128.1 and WP_051321393.1

17. Cadmium (Cd+2) transport out via proton antiport (periplasm)
   Cadmium [cytosol] + H+ [periplasm] => H+ [cytosol] + Cadmium [periplasm]
   Genes: WP_084417650.1

18. Cadmium (+2) transport in via permease (no H+)
   Cadmium [periplasm] => Cadmium [cytosol]
   Genes: WP_084417529.1

19. Cobalt II transport via ABC system periplasm I
   ATP [cytosol] + H2O [cytosol] + Co2+ [periplasm] => ADP [cytosol] + Co2+ [cytosol] + H+ [cytosol] + Phosphate [cytosol]
   Genes: WP_027389690.1 and WP_034763907.1 and WP_051321373.1

20. Cobalt (Co+2) transport out via proton antiport (periplasm)
   Co2+ [cytosol] + H+ [periplasm] => H+ [cytosol] + Co2+ [periplasm]
   Genes: WP_084417650.1

21. Cobalt transport in via permease (no H+)
   Co2+ [periplasm] => Co2+ [cytosol]
   Genes: WP_084417529.1

22. Copper (Cu+2) ABC transporter (periplasm), EC 3.6.3.4
   ATP [cytosol] + Cu2+ [cytosol] + H2O [cytosol] => ADP [cytosol] + H+ [cytosol] + Phosphate [cytosol] + Cu2+ [periplasm]
   Genes: WP_027389702.1

23. Copper transport in via permease (no H+)
   Cu2+ [periplasm] => Cu2+ [cytosol]
   Genes: WP_084417529.1

24. Potassium transport in via proton symport (periplasm)
   H+ [periplasm] + Potassium [periplasm] => H+ [cytosol] + Potassium [cytosol]
   Genes: WP_027389867.1 or WP_084417645.1

25. Potassium transport out via proton antiport (periplasm)
   Potassium [cytosol] + H+ [periplasm] => H+ [cytosol] + Potassium [periplasm]
   Genes: WP_027390001.1

26. Manganese (Mn+2) transport out via proton antiport (periplasm)
   Mn2+ [cytosol] + H+ [periplasm] => H+ [cytosol] + Mn2+ [periplasm]
   Genes: WP_084417650.1

27. Manganese transport in via permease (no H+)
   Mn2+ [periplasm] => Mn2+ [cytosol]
   Genes: WP_084417529.1

28. Nickle (Ni+2) transport out via proton antiport (periplasm)
   Nickel [cytosol] + H+ [periplasm] => H+ [cytosol] + Nickel [periplasm]
   Genes: WP_084417650.1

29. Nickel transport via ABC system (uptake, periplasm), EC 3.6.3.24
   ATP [cytosol] + H2O [cytosol] + Nickel [periplasm] => ADP [cytosol] + H+ [cytosol] + Nickel [cytosol] + Phosphate [cytosol]
   Genes: WP_027389690.1 and WP_034763907.1 and WP_051321373.1

30. Zinc (Zn+2) ABC transporter, efflux (periplasm), EC 3.6.3.5
   ATP [cytosol] + H2O [cytosol] + Zinc [cytosol] => ADP [cytosol] + H+ [cytosol] + Phosphate [cytosol] + Zinc [periplasm]
   Genes: WP_084417640.1

31. Zinc transport in via permease (no H+)
   Zinc [periplasm] => Zinc [cytosol]
   Genes: WP_084417529.1

32. Zinc (Zn+2) transport out via proton antiport (periplasm)
   Zinc [cytosol] + H+ [periplasm] => H+ [cytosol] + Zinc [periplasm]
   Genes: WP_084417650.1

33. Zinc (Zn+2) transport via ABC system (periplasm), EC 3.6.3.5
   ATP [cytosol] + H2O [cytosol] + Zinc [periplasm] => ADP [cytosol] + H+ [cytosol] + Phosphate [cytosol] + Zinc [cytosol]
   Genes: WP_034765221.1 and WP_084417674.1 and WP_084417675.1

Subsystem: Inorganic Ion Transport and Metabolism